Caprolactam degradation - Arthrobacter koreensis
KEGG pathway ako00930
Organism: Arthrobacter koreensis (Prokaryotes > Bacteria > Actinomycetota > Arthrobacter)
The steps and any description are KEGG's general ones. This genome's genes are matched to them by orthology.
Only part of this genome's gene assignments is listed here.
Class: Metabolism > Xenobiotics biodegradation and metabolism

## Reactions
5-Carboxy-2-pentenoyl-CoA => (3S)-3-Hydroxyadipyl-CoA. 5-Carboxy-2-pentenoyl-CoA + H2O <=> (3S)-3-Hydroxyadipyl-CoA (R06942, EC 4.2.1.17). Catalysed by enoyl-CoA hydratase: N9A08_13455.
